A KEGG organism pathway
Organism: Colletotrichum fioriniae (Eukaryotes > Fungi > Ascomycetes > Sordariomycetes)
The steps and any description are KEGG's general ones. This genome's genes are matched to them by orthology.

[Reaction sequence 1]
1) Formaldehyde => Glycerone. D-Xylulose 5-phosphate + Formaldehyde <=> D-Glyceraldehyde 3-phosphate + Glycerone (R01440, EC 2.2.1.3). Catalysed by dihydroxyacetone synthase: CFIO01_03804.
2) Glycerone => Glycerone phosphate. ATP + Glycerone <=> ADP + Glycerone phosphate (R01011, EC 2.7.1.29). Catalysed by triose/dihydroxyacetone kinase / FAD-AMP lyase (cyclizing): CFIO01_01160, CFIO01_02503, CFIO01_03078, CFIO01_06023.
3) Glycerone phosphate <=> D-Fructose 1,6-bisphosphate. D-Fructose 1,6-bisphosphate <=> Glycerone phosphate + D-Glyceraldehyde 3-phosphate (R01068, EC 4.1.2.13). Catalysed by fructose-bisphosphate aldolase, class II: CFIO01_01234, CFIO01_03076, CFIO01_03500, CFIO01_07600, CFIO01_09201.
4) D-Fructose 1,6-bisphosphate => D-Fructose 6-phosphate. D-Fructose 1,6-bisphosphate + H2O <=> D-Fructose 6-phosphate + Orthophosphate (R00762, EC 3.1.3.11). Catalysed by fructose-1,6-bisphosphatase I: CFIO01_10912.

[Reaction sequence 2]
1) 3-Phospho-D-glycerate => 3-Phosphonooxypyruvate. 3-Phospho-D-glycerate + NAD+ <=> 3-Phosphonooxypyruvate + NADH + H+ (R01513, EC 1.1.1.95). Catalysed by D-3-phosphoglycerate dehydrogenase / 2-oxoglutarate reductase: CFIO01_06349, CFIO01_06910.
2) 3-Phosphonooxypyruvate => O-Phospho-L-serine. O-Phospho-L-serine + 2-Oxoglutarate <=> 3-Phosphonooxypyruvate + L-Glutamate (R04173, EC 2.6.1.52). Catalysed by phosphoserine aminotransferase: CFIO01_02462.
3) O-Phospho-L-serine => L-Serine. O-Phospho-L-serine + H2O <=> L-Serine + Orthophosphate (R00582, EC 3.1.3.3). Catalysed by phosphoserine phosphatase: CFIO01_10556.

[Further reactions]
  Glycine => L-Serine. 5,10-Methylenetetrahydrofolate + Glycine + H2O <=> Tetrahydrofolate + L-Serine (R00945, EC 2.1.2.1). Catalysed by glycine hydroxymethyltransferase: CFIO01_04239, CFIO01_07053.
  L-Serine => Hydroxypyruvate. L-Serine + Glyoxylate <=> Hydroxypyruvate + Glycine (R00588, EC 2.6.1.45). Catalysed by alanine-glyoxylate transaminase / serine-glyoxylate transaminase / serine-pyruvate transaminase: CFIO01_06565.
  2-Phospho-D-glycerate <=> Phosphoenolpyruvate. 2-Phospho-D-glycerate <=> Phosphoenolpyruvate + H2O (R00658, EC 4.2.1.11). Catalysed by enolase 1/2/3: CFIO01_01411.
  Acetate <=> Acetyl phosphate. ATP + Acetate <=> ADP + Acetyl phosphate (R00315, EC 2.7.2.1). Catalysed by acetate kinase: CFIO01_08120.
  Acetate <=> Acetyl-CoA. ATP + Acetate + CoA <=> AMP + Diphosphate + Acetyl-CoA (R00235, EC 6.2.1.1). Catalysed by acetyl-CoA synthetase: CFIO01_12880.
  D-Fructose 6-phosphate => D-Fructose 1,6-bisphosphate. ATP + D-Fructose 6-phosphate <=> ADP + D-Fructose 1,6-bisphosphate (R00756, EC 2.7.1.11). Catalysed by 6-phosphofructokinase 1: CFIO01_06895.
  L-Serine => 5,10-Methylenetetrahydromethanopterin. L-Serine + 5,6,7,8-Tetrahydromethanopterin <=> 5,10-Methylenetetrahydromethanopterin + Glycine + H2O (R09099, EC 2.1.2.1). Catalysed by glycine hydroxymethyltransferase: CFIO01_04239, CFIO01_07053.
  2-Phospho-D-glycerate <=> 3-Phospho-D-glycerate (R01518, EC 5.4.2.12). Catalysed by 2,3-bisphosphoglycerate-independent phosphoglycerate mutase: CFIO01_07508.
  Formate => CO2. Formate + NAD+ <=> H+ + CO2 + NADH (R00519, EC 1.17.1.9). Catalysed by formate dehydrogenase: CFIO01_09551.
  Formaldehyde <=> S-(Hydroxymethyl)glutathione. Glutathione + Formaldehyde <=> S-(Hydroxymethyl)glutathione (R06982, EC 4.4.1.22). Catalysed by S-(hydroxymethyl)glutathione synthase: CFIO01_10786.
  S-(Hydroxymethyl)glutathione => S-Formylglutathione. S-(Hydroxymethyl)glutathione + NAD+ <=> S-Formylglutathione + NADH + H+ (R06983, EC 1.1.1.284). Catalysed by S-(hydroxymethyl)glutathione dehydrogenase / alcohol dehydrogenase: CFIO01_02379.
  S-Formylglutathione => Formate. S-Formylglutathione + H2O <=> Formate + Glutathione (R00527, EC 3.1.2.12). Catalysed by S-formylglutathione hydrolase: CFIO01_03361.
  Methanol => Formaldehyde. Methanol + Oxygen <=> Formaldehyde + Hydrogen peroxide (R00608, EC 1.1.3.13). Catalysed by alcohol oxidase: CFIO01_02658, CFIO01_03820, CFIO01_05227.

[Compounds on the reference map, across all species]
CO2; Pyruvate; Acetyl-CoA; Acetate; Oxaloacetate; Glycine; Glyoxylate; Formate; L-Serine; Formaldehyde; Phosphoenolpyruvate; L-Tyrosine; D-Fructose 6-phosphate; Tetrahydrofolate; Glycerone phosphate; D-Glyceraldehyde 3-phosphate; Methanol; 5,10-Methylenetetrahydrofolate; (S)-Malate; Hydroxypyruvate; Glycerone; 3-Phospho-D-glycerate; D-Ribulose 5-phosphate; Methylamine; Acetyl phosphate; D-Xylulose 5-phosphate; CO; D-Glycerate; 2-Oxoadipate; D-Fructose 1,6-bisphosphate; Tyramine; Dimethylamine; Trimethylamine; Sulfoacetaldehyde; 2-Phospho-D-glycerate; Methanofuran; Coenzyme F420; Formylmethanofuran; O-Phospho-L-serine; S-Formylglutathione; N-Methyl-L-glutamate; Reduced coenzyme F420; Trimethylamine N-oxide; 5,6,7,8-Tetrahydromethanopterin; 5-Formyl-5,6,7,8-tetrahydromethanopterin; Methane; 3-Phosphonooxypyruvate; Coenzyme M; 2-(Methylthio)ethanesulfonate; 5,10-Methenyltetrahydromethanopterin; L-Malyl-CoA; 5,10-Methylenetetrahydromethanopterin; 5-Methyl-5,6,7,8-tetrahydromethanopterin; Coenzyme B; 5-Amino-6-(1-D-ribitylamino)uracil; Coenzyme M 7-mercaptoheptanoylthreonine-phosphate heterodisulfide; 3-Sulfopyruvate; D-arabino-Hex-3-ulose 6-phosphate; (2R)-O-Phospho-3-sulfolactate; (2R)-3-Sulfolactate; S-(Hydroxymethyl)glutathione; (R)-(Homo)2-citrate; 2-Oxopimelate; 2-Oxosuberate; 7-Oxoheptanoic acid; 7-Mercaptoheptanoic acid; 7-Mercaptoheptanoylthreonine; (-)-threo-Iso(homo)2-citrate; (R)-(Homo)3-citrate; (-)-threo-Iso(homo)3-citrate; 5-Methyl-H4SPT; Tetrahydrosarcinapterin; Coenzyme F420-3; Coenzyme F420-1; Coenzyme F420-0; 7,8-Didemethyl-8-hydroxy-5-deazariboflavin; (2S)-Lactyl-2-diphospho-5'-guanosine; (2S)-2-Phospholactate; cis-(Homo)2-aconitate; cis-(Homo)3-aconitate; gamma-Glutamyltyramine; (5-Formylfuran-3-yl)methyl phosphate; [5-(Aminomethyl)furan-3-yl]methyl phosphate; [5-(Aminomethyl)furan-3-yl]methyl diphosphate; (4-{4-[2-(gamma-L-Glutamylamino)ethyl]phenoxymethyl}furan-2-yl)methanamine; 5-Amino-5-(4-hydroxybenzyl)-6-(D-ribitylimino)-5,6-dihydrouracil; Dehydro coenzyme F420-0; Enolpyruvoyl-2-diphospho-5'-guanosine

The pathway described above: Methane metabolism - Colletotrichum fioriniae
KEGG pathway cfj00680
Class: Metabolism > Energy metabolism

Methane is metabolized principally by methanotrophs and methanogens in the global carbon cycle. Methanotrophs consume methane as the only source of carbon, while methanogens produce methane as a metabolic byproduct. Methylotrophs, which are microorganisms that can obtain energy for growth by oxidizing one-carbon compounds, such as methanol and methane, are situated between methanotrophs and methanogens. Methanogens can obtain energy for growth by converting a limited number of substrates to methane under anaerobic conditions. Three types of methanogenic pathways are known: CO2 to methane, methanol to methane, and acetate to methane. Methanogens use 2-mercaptoethanesulfonate (CoM; coenzyme M) as the terminal methyl carrier in methanogenesis and have four enzymes for CoM biosynthesis. Coenzyme B-Coenzyme M heterodisulfide reductase (Hdr), requiring for the final reaction steps of methanogenic pathway, is divided into two types: cytoplasmic HdrABC in most methanogens and membrane-bound HdrED in Methanosarcina species. In methanotrophs and methyltrophs methane is oxidized to form formaldehyde, which is at the diverging point for further oxidation to CO2 for energy source and assimilation for biosynthesis. There are three pathways that convert formaldehyde to C2 or C3 compounds: serine pathway, ribulose monophosphate pathway, and xylulose monophosphate pathway. The first two pathways are found in prokaryotes and the third is found in yeast. As a special case of methylotrophs, various amines can be used as carbon sources in trimethylamine metabolism.

[Modules complete in this genome]
  Serine biosynthesis, glycerate-3P => serine (M00020)
  Formaldehyde assimilation, xylulose monophosphate pathway (M00344)

[Related pathways]
  Glycolysis / Gluconeogenesis; Pentose phosphate pathway; Glycine, serine and threonine metabolism; Lysine biosynthesis; Glyoxylate and dicarboxylate metabolism; Riboflavin metabolism; Folate biosynthesis; Nitrogen metabolism; Sulfur metabolism
